A KEGG organism pathway
Organism: Electrophorus electricus (electric eel) (Eukaryotes > Animals > Fishes > Gymnotiformes)
Projected from a reference pathway through KEGG orthologs, so not all of it need apply to this organism.

[Interactions and regulation (reference wiring, genes placed by orthology)]
3',5'-Cyclic AMP activates rapgef2b/rapgef2a and prkacba group (prkacba, prkacaa, prkacbb, prkacab).
rapgef2b/rapgef2a activates hrasb group (hrasb, hrasa, kras, nras, rras2, rras, mrasb, mrasa, zgc:55558).
hrasb group activates braf, raf1a/raf1b and araf.
hrasb group is linked to map3k1 (relation type not given).
araf activates map2k1 and map2k2b/map2k2a by phosphorylation.
map2k2b/map2k2a phosphorylates mapk1/mapk3.
mapk1/mapk3 binds lamtor3.
mapk1/mapk3 phosphorylates mapta/maptb, stmn1b/stmn1a, pla2g4ab group (pla2g4ab, pla2g4f.1, pla2g4aa, 113588923 [PLA2G4], 113589461 [PLA2G4]), mknk2b/mknk1/mknk2a, rps6ka3a group (rps6ka3a, rps6ka3b, rps6kal, rps6ka2, rps6ka1), elk1, elk4 and the complex of myca/mycb + max/113579858 [MAX].
lamtor3 binds map2k1 and map2k2b/map2k2a.
map2k1 phosphorylates mapk1/mapk3.
rps6ka3a group phosphorylates atf4a.
mknk2b/mknk1/mknk2a phosphorylates atf4a.
raf1a/raf1b phosphorylates map2k1 and map2k2b/map2k2a.
braf phosphorylates map2k1 and map2k2b/map2k2a.
map3k1 phosphorylates chuk/ikbkb/ikbkg, map2k4b/map2k4a, map2k1 and map2k2b/map2k2a.
chuk/ikbkb/ikbkg acts indirectly on nfkb1 group (nfkb1, nfkb2, rela, relb).
map2k4b/map2k4a binds mapk8ip3, crk/crkl/113582116 [CRK], flna and arrb1/arrb2b/arrb2a.
map2k4b/map2k4a phosphorylates mapk9 group (mapk9, mapk8b, mapk8a, mapk10, 113586306 [JNK]).
mapk8ip3 binds map3k1.
mapk9 group binds mapk8ip3 and crk/crkl/113582116 [CRK].
mapk9 group phosphorylates june group (june, jun, fosaa, fosab, 113568701 [JUN], si:ch211-153j24.3), jund, elk1 and tp53/113577352 [TP53].
mapk9 group inhibits nfatc1/113581708 [NFATC1] and nfatc3b/nfatc3a by phosphorylation.
prkacba group phosphorylates rap1aa/rap1ab/rap1b.
rap1aa/rap1ab/rap1b activates braf.
Diacylglycerol activates prkcab group (prkcab, prkcba, prkcbb, 113588773 [PRKCB]) and prkacba group.
prkcab group phosphorylates hrasb group and raf1a/raf1b.
cacna1ab group (cacna1ab, cacna1aa, cacna1bb, cacna1ba, cacna1c, cacna1da, cacna1db, cacna1ea, cacna1eb, cacna1fa, cacna1fb, cacna1g, cacna1ha, cacna1ia, cacna1ib, cacna1sb, cacna1sa, cacna2d1a, cacna2d2a, cacna2d2b, cacna2d3a, cacna2d3, cacna2d4a, cacna2d4b, cacnb1, cacnb2b, cacnb2a, cacnb3b, cacnb3a, cacnb4b, cacnb4a, cacng1b, cacng1a, cacng2b, cacng2a, cacng3a, cacng3b, cacng4b, cacng4a, cacng5a, cacng6b, cacng7b, cacng7a, cacng8b, cacng8a, 113577182 [CACNA2D1]) is linked to rasgrf1/rasgrf2b/rasgrf2a and rasgrp4 group (rasgrp4, rasgrp2, rasgrp3, 113579845 [RASGRP1]) via Calcium cation.
rasgrp4 group activates hrasb group.
rasgrf1/rasgrf2b/rasgrf2a activates hrasb group.
egf group (egf, tgfa, fgf1b, fgf2, fgf20a, fgf10a, fgf18a, fgf22, fgf8b, fgf4, fgf3, fgf6b, fgf20b, fgf24, fgf6a, fgf7, fgf8a, fgf17, fgf16, fgf5, fgf18b, fgf9, fgf19, fgf21, fgf23, ngfa, ngfb, bdnf, ntf3, ins, igf1, igf2a, igf3, igf2b, pdgfab, pdgfaa, pdgfba, pdgfd, pdgfc, csf1a, kitlga, kitlgb, vegfab, vegfaa, pgfb, vegfd, vegfc, hgfb, hgfa, angpt1, angpt2b, angpt2a, efna1b, efna3b, efna4, efna2b, efna5b, efna3a, efna1a, efna2a, efna5a, gdnfa, nrtn, artn, 113588416 [FGF], 113591465 [ARTN], 113581482 [PSPN]) activates egfra group (egfra, erbb2, erbb3a, erbb4, fgfr1a, fgfr2, fgfr3, fgfr4, ngfra, nradd, ngfrb, ntrk1, ntrk2a, ntrk2b, insra, igf1ra, igf1rb, pdgfra, pdgfrb, csf1ra, csf1rb, kita, kitb, flt3, flt1, kdrl, flt4, kdr, met, tek, epha2a, epha2b, ret, 113587946 [EGFR], 113581376 [ERBB3], 113579192 [ERBB4]).
gna12a group (gna12a, gng12b, gng12a, 113575198 [GNG12]) activates rasa2.
rasa2 inhibits hrasb group.
sos2/sos1 binds grb2b/grb2a.
sos2/sos1 activates hrasb group.
grb2b/grb2a binds egfra group.
nf1a/nf1b inhibits hrasb group.
rasa1a inhibits hrasb group.
ptprr group (ptprr, ptpn5, dusp3a, dusp3b) inhibits mapk1/mapk3 by dephosphorylation.
dusp1 group (dusp1, dusp8b, dusp8a, dusp5, dusp7, dusp16, dusp2, dusp4, dusp6, dusp10, si:ch211-195b15.8) inhibits mapk1/mapk3 by dephosphorylation.
hsc70/hspa8b/113580846 [HSPA1_6_8] inhibits mapk9 group.
ppp3ccb group (ppp3ccb, ppp3ca, ppp3cb, ppp3cca, ppp3r1b, ppp3r1a, 113589813 [PPP3C]) dephosphorylates nfatc1/113581708 [NFATC1] and nfatc3b/nfatc3a.
The complex of srfb + elk4 + elk1 induces expression of fosaa/fosab/si:ch211-153j24.3.
srfb binds elk1 and elk4.
rac1b group (rac1b, cdc42l2, cdc42, rac2, rac3b, rac3a, 113584625 [RAC1], 113572585 [CDC42]) activates map3k1 and pak1/pak2b/pak2a.
pak1/pak2b/pak2a phosphorylates map3k2/map3k3/map3k22.
map4k4/si:zfos-2326c3.2 phosphorylates map3k1.
map4k3a phosphorylates map3k1.
map3k9/map3k10/map3k21 phosphorylates map2k7.
map2k7 binds mapk8ip3.
map2k7 phosphorylates mapk9 group.
map3k8 phosphorylates map3k14b/map3k14a, chuk/ikbkb/ikbkg, map2k1 and map2k2b/map2k2a.
map3k14b/map3k14a acts indirectly on nfkb1 group.
map3k14b/map3k14a phosphorylates chuk/ikbkb/ikbkg.
ppm1ab/ppm1nb/ppm1aa inhibits map2k6, map2k7 and map2k4b/map2k4a by dephosphorylation.
map2k6 phosphorylates mapk12b group (mapk12b, mapk11, mapk13, mapk14b, mapk12a, mapk14a, zgc:171775).
mapk12b group phosphorylates atf2, elk1, tp53/113577352 [TP53], elk4, ddit3, max/113579858 [MAX], mef2cb/mef2ca, mapkapk5, mapkapk2b/mapkapk2a/mapkapk3, rps6ka5/rps6ka4 and cdc25b.
rps6ka5/rps6ka4 phosphorylates atf4a.
mapkapk2b/mapkapk2a/mapkapk3 phosphorylates hspb1/hspb15 and atf4a.
mapkapk5 phosphorylates hspb1/hspb15.
mapk8ip1a/mapk8ip1b/mapk8ip2 binds mapk9 group, map2k7 and 113591899 [MAP3K11].
113591899 [MAP3K11] binds mapk8ip3.
113591899 [MAP3K11] phosphorylates map2k7.
dusp8b group (dusp8b, dusp8a, dusp5, dusp7, dusp16, dusp2, dusp4, dusp10, si:ch211-195b15.8) inhibits mapk9 group and mapk12b group by dephosphorylation.
mecom inhibits mapk9 group.
tnfb activates tnfrsf1a/si:ch211-112c15.8.
tnfrsf1a/si:ch211-112c15.8 is linked to tradd (relation type not given).
tradd activates traf2a/traf2b.
tradd indirectly activates casp3b/casp3a.
casp3b/casp3a activates stk3/113574218 [STK4], pak1/pak2b/pak2a and map3k1.
traf2a/traf2b activates map4k2/map4k6, map3k5/si:ch211-1i11.3, map3k1 and tab1.
tab1 activates map3k7.
map3k7 phosphorylates map3k14b/map3k14a, chuk/ikbkb/ikbkg, map2k6 and nlk1/nlk2.
map3k5/si:ch211-1i11.3 phosphorylates map2k6.
il1b activates il1rl2/il1rap/113580350 [IL1R1].
il1rl2/il1rap/113580350 [IL1R1] activates myd88.
myd88 activates irak1/irak4.
irak1/irak4 indirectly activates traf6.
traf6 binds tab1.
faslg activates fas.
fas activates daxx.
daxx activates map3k5/si:ch211-1i11.3.
tgfb1b group (tgfb1b, tgfb1a, tgfb2, tgfb5, tgfb3) activates tgfbr2b group (tgfbr2b, tgfbr2l, tgfbr2a, tgfbr1b, 113591517 [TGFBR2]).
tgfbr2b group activates daxx.
map3k12/map3k13/113578945 [MAP3K12] phosphorylates map2k7.
map3k20b/map3k20a phosphorylates map2k7.
akt2 group (akt2, akt1, akt3a, akt3b) inhibits map3k5/si:ch211-1i11.3 and map2k4b/map2k4a by phosphorylation.
ptprr group inhibits mapk9 group and mapk12b group by dephosphorylation.
gadd45ba group (gadd45ba, gadd45gb.1, gadd45bb, gadd45ga, gadd45ab, gadd45aa, 113578873 [GADD45]) activates map3k4.
map3k4 activates map2k6 by phosphorylation.
tab2 binds traf6.
tab2 activates map3k7.
ecsit binds traf6.
taok1a group (taok1a, taok2a, taok1b, taok3b, taok3a) activates map2k6 by phosphorylation.
ppm1bb/ppm1ba inhibits map3k7 by dephosphorylation.
ppp5c inhibits map3k5/si:ch211-1i11.3 by dephosphorylation.
map2k5 phosphorylates mapk7.
mapk7 phosphorylates nr4a1/113588695 [NR4A1].

[Genes]
efna1b (113567547): ephrin-A1-like [K05462]
efna3b (113567548): ephrin-A3-like [K05462]
mapta (113567934): microtubule-associated protein tau-like [K04380]
cacna1ab (113568055): voltage-dependent P/Q-type calcium channel subunit alpha-1A-like [K04344]
mecom (113568060): MDS1 and EVI1 complex locus protein [K04462; EC 2.1.1.367]
efna4 (113568131): ephrin-A4-like [K05462]
gadd45ba (113568152): growth arrest and DNA damage-inducible protein GADD45 beta isoform X1 [K04402]
hsc70 (113568294): heat shock cognate 71 kDa protein-like isoform X1 [K03283]
fgf20a (113568362): fibroblast growth factor 20-like [K04358]
akt2 (113568414): RAC-beta serine/threonine-protein kinase [K04456; EC 2.7.11.1]
cacnb3b (113568537): voltage-dependent L-type calcium channel subunit beta-4-like [K04864]
efna2b (113568547): ephrin-A2-like [K05462]
113568701: transcription factor AP-1 [K04448]
nrtn (113569106): neurturin [K25414]
ppp5c (113569275): serine/threonine-protein phosphatase 5-like [K04460; EC 3.1.3.16]
taok1a (113569758): serine/threonine-protein kinase TAO1-like [K04429; EC 2.7.11.1]
crk (113569771): C-crk adapter molecule crk [K04438]
cacng4b (113569804): voltage-dependent calcium channel gamma-4 subunit-like isoform X1 [K04869]
cacng1b (113569810): voltage-dependent calcium channel gamma-1 subunit-like [K04866]
taok2a (113569825): LOW QUALITY PROTEIN: serine/threonine-protein kinase TAO2-like [K04429; EC 2.7.11.1]
ngfra (113569912): tumor necrosis factor receptor superfamily member 16 [K02583]
nlk1 (113569914): serine/threonine-protein kinase NLK2-like [K04468; EC 2.7.11.24]
si:ch211-112c15.8 (113569968): tumor necrosis factor receptor superfamily member 1A [K03158]
flna (113570037): filamin-A [K04437]
max (113570159): protein max isoform X1 [K04453]
tp53 (113570174): cellular tumor antigen p53 isoform X1 [K04451]
rps6ka3a (113570189): ribosomal protein S6 kinase alpha-3 isoform X1 [K04373; EC 2.7.11.1]
cacng8b (113570630): voltage-dependent calcium channel gamma-4 subunit-like [K04873]
cacng7b (113570633): voltage-dependent calcium channel gamma-7 subunit-like [K04872]
cacng6b (113570637): voltage-dependent calcium channel gamma-6 subunit [K04871]
nradd (113570683): tumor necrosis factor receptor superfamily member 16 [K02583]
rapgef2b (113570740): rap guanine nucleotide exchange factor 2 isoform X1 [K08018]
crkl (113570756): crk-like protein [K04438]
fgf10a (113570786): fibroblast growth factor 10 [K04358]
map2k4b (113570943): dual specificity mitogen-activated protein kinase kinase 4-like isoform X1 [K04430; EC 2.7.12.2]
dusp10 (113571041): dual specificity protein phosphatase 10 isoform X1 [K20216; EC 3.1.3.16, 3.1.3.48]
efna5b (113571058): ephrin-A5 [K05462]
mapk9 (113571260): mitogen-activated protein kinase 9-like [K04440; EC 2.7.11.24]
fgfr4 (113571264): fibroblast growth factor receptor 4 [K05095; EC 2.7.10.1]
akt1 (113571342): RAC-alpha serine/threonine-protein kinase isoform X1 [K04456; EC 2.7.11.1]
nfkb2 (113571483): nuclear factor NF-kappa-B p100 subunit [K04469]
map3k21 (113571530): mitogen-activated protein kinase kinase kinase 21-like [K17534; EC 2.7.11.25]
cacna2d2a (113571596): voltage-dependent calcium channel subunit alpha-2/delta-2-like isoform X1 [K04859]
angpt2b (113571777): angiopoietin 2 [K05466]
irak4 (113571874): interleukin-1 receptor-associated kinase 4 isoform X1 [K04733; EC 2.7.11.1]
ntrk1 (113571898): high affinity nerve growth factor receptor [K03176; EC 2.7.10.1]
rap1aa (113572077): ras-related protein Rap-1A [K04353]
stmn1b (113572170): stathmin 1 [K04381]
tgfb2 (113572191): transforming growth factor beta-2 proprotein [K13376]
si:ch211-1i11.3 (113572229): mitogen-activated protein kinase kinase kinase 5-like [K04426; EC 2.7.11.25]
raf1a (113572287): RAF proto-oncogene serine/threonine-protein kinase-like isoform X1 [K04366; EC 2.7.11.1]
ppp3ccb (113572343): serine/threonine-protein phosphatase 2B catalytic subunit gamma isoform-like [K04348; EC 3.1.3.16]
rap1b (113572528): ras-related protein Rap-1b [K07836]
braf (113572532): serine/threonine-protein kinase B-raf isoform X1 [K04365; EC 2.7.11.1]
efna3a (113572578): ephrin-A3-like isoform X1 [K05462]
113572585: cell division control protein 42 homolog [K04393]
efna1a (113572627): ephrin-A1-like [K05462]
ppm1bb (113572791): protein phosphatase 1B isoform X1 [K04461; EC 3.1.3.16]
cacna1ia (113572852): voltage-dependent T-type calcium channel subunit alpha-1I-like [K04856]
rac2 (113572862): ras-related C3 botulinum toxin substrate 2 [K07860]
rasa1a (113572895): ras GTPase-activating protein 1 isoform X1 [K04352]
mef2cb (113572902): LOW QUALITY PROTEIN: myocyte-specific enhancer factor 2C [K04454]
ppm1ab (113572972): protein phosphatase 1A-like isoform X1 [K04457; EC 3.1.3.16]
nfatc3b (113573155): nuclear factor of activated T-cells, cytoplasmic 3 [K17333]
gdnfa (113573338): glial cell line-derived neurotrophic factor [K05452]
cacna1bb (113573427): voltage-dependent N-type calcium channel subunit alpha-1B-like [K04849]
igf1ra (113573593): insulin-like growth factor 1 receptor [K05087; EC 2.7.10.1]
tgfb1b (113573801): transforming growth factor beta-1 proprotein-like isoform X1 [K13375]
myca (113573843): Myc proto-oncogene protein [K04377]
rps6ka3b (113573862): ribosomal protein S6 kinase alpha-3-like isoform X1 [K04373; EC 2.7.11.1]
flt1 (113573874): vascular endothelial growth factor receptor 1-like [K05096; EC 2.7.10.1]
rasgrf1 (113573982): ras-specific guanine nucleotide-releasing factor 1 [K04349]
cacnb4b (113574052): voltage-dependent L-type calcium channel subunit beta-4-like isoform X1 [K04865]
map2k5 (113574092): dual specificity mitogen-activated protein kinase kinase 5 [K04463; EC 2.7.12.2]
ppm1nb (113574116): protein phosphatase 1A-like [K04457; EC 3.1.3.16]
rps6ka5 (113574122): ribosomal protein S6 kinase alpha-5 isoform X1 [K04445; EC 2.7.11.1]
rps6kal (113574176): ribosomal protein S6 kinase alpha-6 isoform X1 [K04373; EC 2.7.11.1]
113574218: serine/threonine kinase 4 [K04411]
rac3b (113574264): ras-related C3 botulinum toxin substrate 3-like isoform X1 [K07861]
mapk8b (113574265): mitogen-activated protein kinase 8 isoform X1 [K04440; EC 2.7.11.24]
arrb1 (113574672): beta-arrestin-1 isoform X1 [K04439]
map3k9 (113574678): mitogen-activated protein kinase kinase kinase 9 [K04417; EC 2.7.11.25]
dusp3a (113574890): dual specificity protein phosphatase 3 [K17614; EC 3.1.3.16, 3.1.3.48]
rasgrf2b (113574960): Ras-specific guanine nucleotide-releasing factor 2 [K12326]
stk3 (113575026): serine/threonine-protein kinase 3 [K04412]
mknk2b (113575099): MAP kinase-interacting serine/threonine-protein kinase 2 [K04372; EC 2.7.11.1]
113575198: guanine nucleotide-binding protein G(I)\/G(S)\/G(O) subunit gamma-12-like [K04347]
grb2b (113575233): growth factor receptor-bound protein 2 [K04364]
tnfrsf1a (113575300): tumor necrosis factor receptor superfamily member 1A [K03158]
rac1b (113575309): ras-related C3 botulinum toxin substrate 1 [K04392]
prkcab (113575317): protein kinase C alpha type-like isoform X1 [K02677; EC 2.7.11.13]
mapk12b (113575356): mitogen-activated protein kinase 12-like [K04441; EC 2.7.11.24]
mapk11 (113575357): mitogen-activated protein kinase 11-like isoform X1 [K04441; EC 2.7.11.24]
map4k4 (113575385): mitogen-activated protein kinase kinase kinase kinase 4 [K04407; EC 2.7.11.1]
il1rl2 (113575388): interleukin 1 receptor type I [K04386]
mknk1 (113575429): LOW QUALITY PROTEIN: MAP kinase-interacting serine/threonine-protein kinase 1-like [K04372; EC 2.7.11.1]
cdc42l2 (113575458): cell division control protein 42 homolog [K04393]
csf1ra (113575551): macrophage colony-stimulating factor 1 receptor [K05090; EC 2.7.10.1]
pdgfrb (113575581): platelet-derived growth factor receptor beta isoform X1 [K05089; EC 2.7.10.1]
fgf18a (113575586): fibroblast growth factor 18-like isoform X1 [K04358]
rras2 (113575754): ras-related protein R-Ras2 [K07830]
ptprr (113575795): receptor-type tyrosine-protein phosphatase R isoform X1 [K04458; EC 3.1.3.48]
irak1 (113575834): interleukin-1 receptor-associated kinase 1 isoform X1 [K04730; EC 2.7.11.1]
tgfa (113575949): transforming growth factor, alpha [K08774]
dusp8b (113576088): dual specificity protein phosphatase 8-like isoform X1 [K04459; EC 3.1.3.16, 3.1.3.48]
flt3 (113576161): receptor-type tyrosine-protein kinase FLT3 [K05092; EC 2.7.10.1]
fgf22 (113576222): fibroblast growth factor 22 [K04358]
cacng7a (113576292): voltage-dependent calcium channel gamma-7 subunit-like [K04872]
cacng8a (113576294): voltage-dependent calcium channel gamma-4 subunit-like isoform X1 [K04873]
pak2b (113576367): serine/threonine-protein kinase PAK 2-like [K04410; EC 2.7.11.1]
zgc:171775 (113576377): mitogen-activated protein kinase 14A-like [K04441; EC 2.7.11.24]
efna2a (113576463): ephrin-A2-like isoform X1 [K05462]
flt4 (113576525): vascular endothelial growth factor receptor 3 [K05097; EC 2.7.10.1]
dusp1 (113576529): dual specificity protein phosphatase 1-like [K21278; EC 3.1.3.16, 3.1.3.48]
cacna1c (113576556): voltage-dependent L-type calcium channel subunit alpha-1C-like isoform X1 [K04850]
cacna2d4a (113576576): voltage-dependent calcium channel subunit alpha-2/delta-4-like [K04861]
bdnf (113576712): brain-derived neurotrophic factor isoform X1 [K04355]
map3k1 (113576764): mitogen-activated protein kinase kinase kinase 1 [K04416; EC 2.7.11.25]
pdgfab (113576794): platelet-derived growth factor subunit A isoform X1 [K04359]
dusp3b (113576818): dual specificity protein phosphatase 3-like isoform X1 [K17614; EC 3.1.3.16, 3.1.3.48]
erbb2 (113576854): receptor tyrosine-protein kinase erbB-2 [K05083; EC 2.7.10.1]
ngfrb (113576858): tumor necrosis factor receptor superfamily member 16 [K02583]
pak1 (113576959): serine/threonine-protein kinase PAK 1 [K04409; EC 2.7.11.1]
fgf8b (113577153): fibroblast growth factor 8b [K04358]
hgfb (113577168): hepatocyte growth factor-like [K05460]
113577182: voltage-dependent calcium channel subunit alpha-2/delta-1-like [K04858]
stmn1a (113577239): stathmin 1 [K04381]
map3k12 (113577270): mitogen-activated protein kinase kinase kinase 12-like [K04423; EC 2.7.11.25]
ppp3ca (113577345): serine/threonine-protein phosphatase 2B catalytic subunit alpha isoform isoform X1 [K04348; EC 3.1.3.16]
113577352: cellular tumor antigen p53-like [K04451]
nras (113577375): GTPase NRas [K07828]
mapk13 (113577382): mitogen-activated protein kinase 13-like isoform X1 [K04441; EC 2.7.11.24]
hspb1 (113577546): heat shock protein beta-1 [K04455]
map4k3a (113577684): mitogen-activated protein kinase kinase kinase kinase 3 [K04406; EC 2.7.11.1]
ptpn5 (113577702): tyrosine-protein phosphatase non-receptor type 5 isoform X1 [K18018; EC 3.1.3.48]
sos2 (113577720): son of sevenless [K03099]
fgf4 (113577848): fibroblast growth factor 4 [K04358]
cacna1ba (113577940): voltage-dependent N-type calcium channel subunit alpha-1B-like [K04849]
traf2a (113577947): TNF receptor-associated factor 2-like [K03173; EC 2.3.2.27]
map3k13 (113577953): mitogen-activated protein kinase kinase kinase 13 [K04422; EC 2.7.11.25]
epha2a (113577966): ephrin type-A receptor 2-like isoform X1 [K05103; EC 2.7.10.1]
fgf3 (113577967): fibroblast growth factor 3 [K04358]
sos1 (113578009): son of sevenless homolog 1 [K03099]
ddit3 (113578011): LOW QUALITY PROTEIN: DNA damage-inducible transcript 3 protein [K04452]
mapk8a (113578033): mitogen-activated protein kinase 8B isoform X1 [K04440; EC 2.7.11.24]
fgf6b (113578087): fibroblast growth factor 4B-like [K04358]
fgf23 (113578091): LOW QUALITY PROTEIN: fibroblast growth factor 23 [K22428]
vegfab (113578092): vascular endothelial growth factor A isoform X1 [K05448]
vegfd (113578240): vascular endothelial growth factor D [K05449]
ppm1ba (113578371): protein phosphatase 1B [K04461; EC 3.1.3.16]
akt3a (113578378): RAC-gamma serine/threonine-protein kinase isoform X1 [K04456; EC 2.7.11.1]
hspa8b (113578453): heat shock cognate 71 kDa protein [K03283]
pdgfd (113578705): platelet-derived growth factor D isoform X1 [K05450]
cacna1fa (113578747): voltage-dependent L-type calcium channel subunit alpha-1F [K04853]
ntrk2a (113578767): BDNF/NT-3 growth factors receptor isoform X1 [K04360; EC 2.7.10.1]
mapkapk2b (113578783): MAP kinase-activated protein kinase 2-like isoform X1 [K04443; EC 2.7.11.1]
fgf19 (113578786): fibroblast growth factor 19 [K22603]
gadd45gb.1 (113578872): growth arrest and DNA damage-inducible protein GADD45 gamma-like [K04402]
113578873: growth arrest and DNA damage-inducible protein GADD45 gamma-like [K04402]
efna5a (113578875): ephrin-A5-like [K05462]
cacna2d3a (113578882): voltage-dependent calcium channel subunit alpha-2/delta-3-like [K04860]
113578945: mitogen-activated protein kinase kinase kinase 12-like [K04423; EC 2.7.11.25]
vegfaa (113578974): vascular endothelial growth factor A-A isoform X1 [K05448]
map3k10 (113579053): LOW QUALITY PROTEIN: mitogen-activated protein kinase kinase kinase 10 [K04418; EC 2.7.11.25]
cacna1fb (113579098): voltage-dependent L-type calcium channel subunit alpha-1D-like [K04853]
tradd (113579129): tumor necrosis factor receptor type 1-associated DEATH domain protein [K03171]
cacna2d3 (113579151): voltage-dependent calcium channel subunit alpha-2/delta-3-like [K04860]
cacna1da (113579158): voltage-dependent L-type calcium channel subunit alpha-1D-like isoform X1 [K04851]
mapkapk2a (113579161): MAP kinase-activated protein kinase 2 [K04443; EC 2.7.11.1]
erbb4 (113579187): receptor tyrosine-protein kinase erbB-4 [K05085; EC 2.7.10.1]
113579192: receptor tyrosine-protein kinase erbB-4-like [K05085; EC 2.7.10.1]
fgf20b (113579240): fibroblast growth factor 20 [K04358]
cdc25b (113579280): M-phase inducer phosphatase 2 [K05866; EC 3.1.3.48]
pak2a (113579372): serine/threonine-protein kinase PAK 2-like isoform X1 [K04410; EC 2.7.11.1]
atf4a (113579485): cyclic AMP-dependent transcription factor ATF-4 [K04374]
akt3b (113579639): RAC-gamma serine/threonine-protein kinase-like [K04456; EC 2.7.11.1]
ppp3r1b (113579658): serine/threonine-protein phosphatase 2B regulatory subunit [K06268]
hrasb (113579694): GTPase HRas [K02833]
traf6 (113579696): TNF receptor-associated factor 6 [K03175; EC 2.3.2.27]
igf2a (113579707): insulin-like growth factor II isoform X1 [K13769]
tab1 (113579727): TGF-beta-activated kinase 1 and MAP3K7-binding protein 1 [K04403]
113579845: RAS guanyl-releasing protein 1-like [K04350]
113579858: protein max-like isoform X1 [K04453]
gadd45bb (113579862): growth arrest and DNA damage-inducible protein GADD45 beta-like [K04402]
map3k7 (113579878): mitogen-activated protein kinase kinase kinase 7 [K04427; EC 2.7.11.25]
egf (113579942): pro-epidermal growth factor isoform X1 [K04357]
cacna1ea (113580060): voltage-dependent R-type calcium channel subunit alpha-1E-like [K04852]
map3k20b (113580065): mitogen-activated protein kinase kinase kinase 20-like isoform X1 [K04424; EC 2.7.11.25]
epha2b (113580169): ephrin type-A receptor 2 [K05103; EC 2.7.10.1]
cacnb2b (113580171): voltage-dependent L-type calcium channel subunit beta-4-like isoform X1 [K04863]
cacnb1 (113580207): voltage-dependent L-type calcium channel subunit beta-1 isoform X1 [K04862]
map3k3 (113580221): mitogen-activated protein kinase kinase kinase 3 [K04421; EC 2.7.11.25]
mapk8ip3 (113580228): C-Jun-amino-terminal kinase-interacting protein 3 isoform X1 [K04436]
si:ch211-195b15.8 (113580273): dual specificity protein phosphatase 8-like [K04459; EC 3.1.3.16, 3.1.3.48]
rras (113580274): ras-related protein R-Ras [K07830]
rac3a (113580284): ras-related C3 botulinum toxin substrate 3 [K07861]
cacng2b (113580323): voltage-dependent calcium channel gamma-2 subunit [K04867]
map2k7 (113580330): dual specificity mitogen-activated protein kinase kinase 7 isoform X1 [K04431; EC 2.7.12.2]
cacna1ib (113580342): LOW QUALITY PROTEIN: voltage-dependent T-type calcium channel subunit alpha-1I-like [K04856]
113580350: interleukin 1 receptor type I [K04386]
cacna1db (113580442): LOW QUALITY PROTEIN: voltage-dependent L-type calcium channel subunit alpha-1D [K04851]
mapk8ip2 (113580519): C-Jun-amino-terminal kinase-interacting protein 2 isoform X1 [K04435]
dusp8a (113580561): dual specificity protein phosphatase 8 isoform X1 [K04459; EC 3.1.3.16, 3.1.3.48]
raf1b (113580611): RAF proto-oncogene serine/threonine-protein kinase-like [K04366; EC 2.7.11.1]
dusp5 (113580677): dual specificity protein phosphatase 5 [K04459; EC 3.1.3.16, 3.1.3.48]
arrb2b (113580797): arrestin red cell [K04439]
113580846: heat shock 70 kDa protein [K03283]
prkcba (113580901): protein kinase C beta type isoform X1 [K19662; EC 2.7.11.13]
cacng3a (113580910): voltage-dependent calcium channel gamma-3 subunit [K04868]
ntf3 (113580979): neurotrophin-3 [K04356]
gna12a (113581016): guanine nucleotide-binding protein subunit alpha-12 isoform X1 [K04346]
cacna1sb (113581084): dihydropyridine-sensitive L-type skeletal muscle calcium channel subunit alpha-1-like [K04857]
map3k22 (113581205): mitogen-activated protein kinase kinase kinase 3-like [K04421; EC 2.7.11.25]
daxx (113581255): death domain-associated protein 6 isoform X1 [K02308]
hrasa (113581312): GTPase HRas [K02833]
113581376: receptor tyrosine-protein kinase erbB-3-like isoform X1 [K05084; EC 2.7.10.1]
map3k4 (113581424): mitogen-activated protein kinase kinase kinase 4 [K04428; EC 2.7.11.25]
fgf24 (113581460): fibroblast growth factor 18-like [K04358]
mrasb (113581478): ras-related protein M-Ras-like [K07831]
113581482: persephin [K25416]
pdgfaa (113581484): platelet-derived growth factor subunit A-like [K04359]
casp3b (113581517): caspase-3 isoform X1 [K02187; EC 3.4.22.56]
met (113581523): hepatocyte growth factor receptor [K05099; EC 2.7.10.1]
erbb3a (113581542): LOW QUALITY PROTEIN: receptor tyrosine-protein kinase erbB-3 [K05084; EC 2.7.10.1]
tgfb5 (113581676): transforming growth factor beta-2 proprotein-like [K13376]
113581708: nuclear factor of activated T-cells, cytoplasmic 1 [K04446]
ppp3cb (113581750): serine/threonine-protein phosphatase 2B catalytic subunit alpha isoform-like isoform X1 [K04348; EC 3.1.3.16]
mapk8ip1a (113581790): C-Jun-amino-terminal kinase-interacting protein 1-like isoform X1 [K04434]
map4k2 (113581810): mitogen-activated protein kinase kinase kinase kinase 2-like isoform X1 [K04414; EC 2.7.11.1]
ecsit (113581832): evolutionarily conserved signaling intermediate in Toll pathway, mitochondrial isoform X1 [K04405]
prkacba (113581910): cAMP-dependent protein kinase catalytic subunit beta isoform X1 [K04345; EC 2.7.11.11]
dusp7 (113582000): dual specificity protein phosphatase 7 [K04459; EC 3.1.3.16, 3.1.3.48]
vegfc (113582024): vascular endothelial growth factor C [K05449]
chuk (113582078): inhibitor of nuclear factor kappa-B kinase subunit alpha isoform X1 [K04467; EC 2.7.11.10]
113582116: C-crk adapter molecule crk [K04438]
rps6ka4 (113582128): ribosomal protein S6 kinase alpha-5-like [K16510; EC 2.7.11.1]
cacng2a (113582188): voltage-dependent calcium channel gamma-2 subunit [K04867]
atf2 (113582331): cyclic AMP-dependent transcription factor ATF-2 isoform X1 [K04450]
pdgfc (113582430): platelet-derived growth factor C [K05450]
kdrl (113582440): vascular endothelial growth factor receptor kdr-like [K05096; EC 2.7.10.1]
tek (113582828): angiopoietin-1 receptor [K05121; EC 2.7.10.1]
june (113582834): transcription factor AP-1 [K04448]
taok1b (113582951): serine/threonine-protein kinase TAO1-like [K04429; EC 2.7.11.1]
cacnb3a (113583119): voltage-dependent L-type calcium channel subunit beta-3 isoform X1 [K04864]
tgfbr2b (113583131): TGF-beta receptor type-2 isoform X1 [K04388; EC 2.7.11.30]
cacnb2a (113583190): voltage-dependent L-type calcium channel subunit beta-2 isoform X1 [K04863]
cacna1g (113583212): voltage-dependent T-type calcium channel subunit alpha-1G isoform X1 [K04854]
mef2ca (113583215): MADS-box transcription enhancer factor 2C [K04454]
nfatc1 (113583287): nuclear factor of activated T-cells, cytoplasmic 1 [K04446]
kitlga (113583341): kit ligand isoform X1 [K05461]
hspb15 (113583627): heat shock protein beta-1-like [K04455]
taok3b (113583646): serine/threonine-protein kinase TAO3-like [K04429; EC 2.7.11.1]
map3k14b (113583770): uncharacterized protein LOC113583770 isoform X1 [K04466; EC 2.7.11.25]
cacna2d2b (113583820): voltage-dependent calcium channel subunit alpha-2/delta-2-like [K04859]
il1b (113584063): interleukin-1 beta-like [K04519]
map3k2 (113584100): mitogen-activated protein kinase kinase kinase 2 [K04420; EC 2.7.11.25]
insra (113584152): insulin receptor-like [K04527; EC 2.7.10.1]
arrb2a (113584174): arrestin red cell-like isoform X1 [K04439]
rela (113584194): transcription factor p65 [K04735]
srfb (113584203): LOW QUALITY PROTEIN: serum response factor [K04378]
rasgrf2a (113584383): Ras-specific guanine nucleotide-releasing factor 2 [K12326]
kitlgb (113584395): KIT ligand [K05461]
nf1a (113584523): neurofibromin 1 [K08052]
igf1 (113584584): insulin-like growth factor I [K05459]
113584625: ras-related C3 botulinum toxin substrate 1-like [K04392]
map2k2b (113584672): dual specificity mitogen-activated protein kinase kinase 2-like [K04369; EC 2.7.12.2]
grb2a (113584789): growth factor receptor-bound protein 2-like [K04364]
ikbkb (113584916): inhibitor of nuclear factor kappa-B kinase subunit beta [K07209; EC 2.7.11.10]
cacna1ha (113584941): voltage-dependent T-type calcium channel subunit alpha-1H isoform X1 [K04855]
fgf6a (113584976): fibroblast growth factor 4B-like [K04358]
met (113584980): hepatocyte growth factor receptor-like [K05099; EC 2.7.10.1]
dusp6 (113584985): dual specificity protein phosphatase 6-like [K21946; EC 3.1.3.16, 3.1.3.48]
myd88 (113585082): myeloid differentiation primary response protein MyD88 [K04729]
pla2g4ab (113585128): LOW QUALITY PROTEIN: cytosolic phospholipase A2-like [K16342; EC 3.1.1.4]
ret (113585232): proto-oncogene tyrosine-protein kinase receptor Ret [K05126; EC 2.7.10.1]
rasgrp2 (113585260): RAS guanyl-releasing protein 2 [K12361]
fgf7 (113585352): fibroblast growth factor 7 [K04358]
fgf8a (113585459): fibroblast growth factor 8 [K04358]
rps6ka2 (113585479): ribosomal protein S6 kinase alpha-2 isoform X1 [K04373; EC 2.7.11.1]
fgf1b (113585519): fibroblast growth factor 1 isoform X1 [K18496]
mapk14b (113585541): mitogen-activated protein kinase 14A isoform X1 [K04441; EC 2.7.11.24]
mapk1 (113585589): mitogen-activated protein kinase 1 isoform X1 [K04371; EC 2.7.11.24]
ppp3r1a (113585612): calcineurin subunit B type 1 [K06268]
map2k6 (113585643): dual specificity mitogen-activated protein kinase kinase 6 [K04433; EC 2.7.12.2]
pdgfba (113585737): bromodomain-containing protein 4B-like isoform X1 [K17386]
map4k6 (113585758): mitogen-activated protein kinase kinase kinase kinase 2-like isoform X1 [K04414; EC 2.7.11.1]
elk1 (113585820): ETS domain-containing protein Elk-1 isoform X1 [K04375]
lamtor3 (113585844): ragulator complex protein LAMTOR3 [K04370]
fosaa (113585922): proto-oncogene c-Fos-like [K04379]
tgfb3 (113585931): transforming growth factor beta-3 proprotein [K13377]
jund (113585960): transcription factor jun-D [K04449]
angpt2a (113586036): angiopoietin-2 [K05466]
mapk8ip1b (113586062): C-Jun-amino-terminal kinase-interacting protein 1 isoform X1 [K04434]
rapgef2a (113586113): Rap guanine nucleotide exchange factor 2 [K08018]
mapk12a (113586186): mitogen-activated protein kinase 12-like [K04441; EC 2.7.11.24]
fgf17 (113586200): fibroblast growth factor 17 isoform X1 [K04358]
dusp16 (113586255): dual specificity protein phosphatase 16 [K04459; EC 3.1.3.16, 3.1.3.48]
mapk10 (113586292): mitogen-activated protein kinase 10 [K04440; EC 2.7.11.24]
113586306: mitogen-activated protein kinase 10-like [K04440; EC 2.7.11.24]
nlk2 (113586321): LOW QUALITY PROTEIN: serine/threonine-protein kinase NLK-like [K04468; EC 2.7.11.24]
pdgfra (113586382): platelet-derived growth factor receptor alpha [K04363; EC 2.7.10.1]
kdr (113586383): vascular endothelial growth factor receptor 2 isoform X1 [K05098; EC 2.7.10.1]
kita (113586384): mast/stem cell growth factor receptor Kit isoform X1 [K05091; EC 2.7.10.1]
tnfb (113586401): tumor necrosis factor-like [K03156]
elk4 (113586429): ETS domain-containing protein Elk-4 [K04376]
cacna2d4b (113586434): voltage-dependent calcium channel subunit alpha-2/delta-4-like isoform X1 [K04861]
pla2g4f.1 (113586457): cytosolic phospholipase A2 zeta-like [K16342; EC 3.1.1.4]
igf1rb (113586501): insulin-like growth factor 1 receptor [K05087; EC 2.7.10.1]
rap1ab (113586523): ras-related protein Rap-1b-like [K04353]
casp3a (113586537): caspase-3-like [K02187; EC 3.4.22.56]
artn (113586627): artemin [K25415]
cdc42 (113586656): cell division control protein 42 homolog isoform X1 [K04393]
cacna1aa (113586749): LOW QUALITY PROTEIN: voltage-dependent P/Q-type calcium channel subunit alpha-1A-like [K04344]
ntrk2b (113586931): BDNF/NT-3 growth factors receptor-like [K04360; EC 2.7.10.1]
cacna1sa (113586976): voltage-dependent L-type calcium channel subunit alpha-1S isoform X1 [K04857]
pgfb (113587029): placenta growth factor [K16859]
nr4a1 (113587260): nuclear receptor subfamily 4 group A member 1 [K04465]
igf3 (113587279): uncharacterized protein LOC113587279 [K13769]
nfatc3a (113587328): nuclear factor of activated T-cells, cytoplasmic 3 [K17333]
taok3a (113587421): serine/threonine-protein kinase TAO3 [K04429; EC 2.7.11.1]
csf1rb (113587446): macrophage colony-stimulating factor 1 receptor-like [K05090; EC 2.7.10.1]
rasa2 (113587612): ras GTPase-activating protein 2 isoform X1 [K08053]
ngfa (113587808): nerve growth factor, beta [K02582]
maptb (113587836): microtubule-associated protein tau-like isoform X1 [K04380]
prkacaa (113587857): cAMP-dependent protein kinase catalytic subunit alpha isoform X1 [K04345; EC 2.7.11.11]
113587946: epidermal growth factor receptor-like [K04361; EC 2.7.10.1]
ikbkg (113587986): NF-kappa-B essential modulator isoform X1 [K07210]
fgfr2 (113588015): fibroblast growth factor receptor 2 isoform X1 [K05093; EC 2.7.10.1]
angpt1 (113588019): angiopoietin-1 [K05465]
nfkb1 (113588037): nuclear factor NF-kappa-B p105 subunit isoform X1 [K02580]
traf2b (113588078): TNF receptor-associated factor 2-like isoform X1 [K03173; EC 2.3.2.27]
araf (113588109): serine/threonine-protein kinase A-Raf [K08845; EC 2.7.11.1]
fgfr1a (113588173): fibroblast growth factor receptor 1-A-like isoform X1 [K04362; EC 2.7.10.1]
hgfa (113588284): hepatocyte growth factor-like [K05460]
cacna2d1a (113588287): LOW QUALITY PROTEIN: voltage-dependent calcium channel subunit alpha-2/delta-1-like [K04858]
113588416: fibroblast growth factor 4B-like [K04358]
gadd45ga (113588458): growth arrest and DNA damage-inducible protein GADD45 gamma [K04402]
mknk2a (113588459): MAP kinase-interacting serine/threonine-protein kinase 2-like isoform X1 [K04372; EC 2.7.11.1]
kras (113588524): GTPase KRas isoform X1 [K07827]
il1rap (113588549): interleukin-1 receptor accessory protein isoform X1 [K04723]
map2k1 (113588584): dual specificity mitogen-activated protein kinase kinase 1 [K04368; EC 2.7.12.2]
map3k8 (113588627): mitogen-activated protein kinase kinase kinase 8 [K04415; EC 2.7.11.25]
pla2g4aa (113588638): cytosolic phospholipase A2-like [K16342; EC 3.1.1.4]
dusp2 (113588681): dual specificity protein phosphatase 2-like [K04459; EC 3.1.3.16, 3.1.3.48]
113588695: nuclear receptor subfamily 4 group A member 1 [K04465]
113588773: protein kinase C beta type-like [K19662; EC 2.7.11.13]
113588923: cytosolic phospholipase A2 gamma-like [K16342; EC 3.1.1.4]
map2k2a (113588939): dual specificity mitogen-activated protein kinase kinase 2 [K04369; EC 2.7.12.2]
dusp4 (113589038): dual specificity protein phosphatase 4-like [K04459; EC 3.1.3.16, 3.1.3.48]
csf1a (113589084): macrophage colony-stimulating factor 1 [K05453]
faslg (113589104): tumor necrosis factor ligand superfamily member 6 [K04389]
jun (113589106): transcription factor AP-1 [K04448]
fgf21 (113589172): fibroblast growth factor 19-like [K22429]
cacna1eb (113589212): voltage-dependent R-type calcium channel subunit alpha-1E-like [K04852]
gng12b (113589328): guanine nucleotide-binding protein G(I)\/G(S)\/G(O) subunit gamma-12-like [K04347]
gadd45ab (113589335): growth arrest and DNA damage-inducible protein GADD45 alpha-like [K04402]
fgf2 (113589363): fibroblast growth factor 2 [K18497]
map3k20a (113589385): mitogen-activated protein kinase kinase kinase 20-like [K04424; EC 2.7.11.25]
fgf16 (113589387): fibroblast growth factor 16 [K04358]
mapkapk5 (113589460): MAP kinase-activated protein kinase 5 isoform X1 [K04442; EC 2.7.11.1]
113589461: cytosolic phospholipase A2 gamma-like [K16342; EC 3.1.1.4]
igf2b (113589508): insulin-like growth factor II isoform X1 [K13769]
ppp3cca (113589577): serine/threonine-protein phosphatase 2B catalytic subunit gamma isoform-like [K04348; EC 3.1.3.16]
rasgrp4 (113589588): RAS guanyl-releasing protein 1-like [K04350]
ngfb (113589593): nerve growth factor, beta [K02582]
fgfr3 (113589671): fibroblast growth factor receptor 3 [K05094; EC 2.7.10.1]
map3k5 (113589755): mitogen-activated protein kinase kinase kinase 5 isoform X1 [K04426; EC 2.7.11.25]
si:zfos-2326c3.2 (113589809): misshapen-like kinase 1 [K04407; EC 2.7.11.1]
113589813: serine/threonine-protein phosphatase 2B catalytic subunit beta isoform-like [K04348; EC 3.1.3.16]
mycb (113589820): Myc proto-oncogene protein [K04377]
zgc:55558 (113589852): GTPase HRas-like [K07827]
fgf5 (113589856): fibroblast growth factor 5 [K04358]
map3k14a (113589915): mitogen-activated protein kinase kinase kinase 14-like isoform X1 [K04466; EC 2.7.11.25]
tab2 (113589932): TGF-beta-activated kinase 1 and MAP3K7-binding protein 2 isoform X1 [K04404]
mapk14a (113590096): mitogen-activated protein kinase 14A isoform X1 [K04441; EC 2.7.11.24]
fosab (113590125): proto-oncogene c-Fos-like [K04379]
si:ch211-153j24.3 (113590136): proto-oncogene c-Fos-like [K04379]
nf1b (113590165): neurofibromin 1 [K08052]
fas (113590405): tumor necrosis factor receptor superfamily member 6 [K04390]
egfra (113590490): epidermal growth factor receptor [K04361; EC 2.7.10.1]
tgfb1a (113590492): transforming growth factor beta-1 proprotein-like [K13375]
fgf18b (113590517): fibroblast growth factor 18-like [K04358]
tgfbr2l (113590604): TGF-beta receptor type-2-like [K04388; EC 2.7.11.30]
fgf9 (113590621): fibroblast growth factor 4A-like [K04358]
tgfbr1b (113590741): TGF-beta receptor type-1 [K04674; EC 2.7.11.30]
cacng3b (113590756): voltage-dependent calcium channel gamma-3 subunit-like [K04868]
prkcbb (113590761): protein kinase C beta type-like isoform X1 [K19662; EC 2.7.11.13]
gadd45aa (113590807): growth arrest and DNA damage-inducible protein GADD45 alpha-like [K04402]
cacng5a (113590829): voltage-dependent calcium channel gamma-5 subunit [K04870]
cacng4a (113590834): voltage-dependent calcium channel gamma-4 subunit-like [K04869]
cacng1a (113590835): voltage-dependent calcium channel gamma-1 subunit-like [K04866]
gng12a (113590856): guanine nucleotide-binding protein G(I)\/G(S)\/G(O) subunit gamma-12-like [K04347]
rps6ka1 (113591136): ribosomal protein S6 kinase 2 alpha-like [K04373; EC 2.7.11.1]
prkacbb (113591278): cAMP-dependent protein kinase catalytic subunit beta isoform X1 [K04345; EC 2.7.11.11]
map2k4a (113591405): dual specificity mitogen-activated protein kinase kinase 4 [K04430; EC 2.7.12.2]
ins (113591428): insulin [K04526]
113591465: artemin [K25415]
tgfbr2a (113591515): TGF-beta receptor type-2-like [K04388; EC 2.7.11.30]
113591517: uncharacterized protein LOC113591517 isoform X1 [K04388; EC 2.7.11.30]
ppm1aa (113591558): protein phosphatase 1A isoform X1 [K04457; EC 3.1.3.16]
kitb (113591595): mast/stem cell growth factor receptor Kit-like [K05091; EC 2.7.10.1]
cacnb4a (113591692): voltage-dependent L-type calcium channel subunit beta-4-like [K04865]
rasgrp3 (113591719): ras guanyl-releasing protein 3 [K12362]
relb (113591752): transcription factor RelB isoform X1 [K09253]
mapkapk3 (113591863): MAP kinase-activated protein kinase 3 isoform X1 [K04444; EC 2.7.11.1]
113591899: mitogen-activated protein kinase kinase kinase 11-like [K04419; EC 2.7.11.25]
mapk7 (113591949): mitogen-activated protein kinase 7 [K04464; EC 2.7.11.24]
prkacab (113592026): cAMP-dependent protein kinase catalytic subunit alpha-like [K04345; EC 2.7.11.11]
mapk3 (113592047): mitogen-activated protein kinase 1-like isoform X1 [K04371; EC 2.7.11.24]
mrasa (113592099): ras-related protein M-Ras isoform X1 [K07831]

[Compounds on the reference map, across all species]
Calcium cation; Diacylglycerol; Lipopolysaccharide; 3',5'-Cyclic AMP; D-myo-Inositol 1,4,5-trisphosphate

This pathway is MAPK signaling pathway - Electrophorus electricus (electric eel).
KEGG pathway eee04010
Class: Environmental Information Processing > Signal transduction

The mitogen-activated protein kinase (MAPK) cascade is a highly conserved module that is involved in various cellular functions, including cell proliferation, differentiation and migration. Mammals express at least four distinctly regulated groups of MAPKs, extracellular signal-related kinases (ERK)-1/2, Jun amino-terminal kinases (JNK1/2/3), p38 proteins (p38alpha/beta/gamma/delta) and ERK5, that are activated by specific MAPKKs: MEK1/2 for ERK1/2, MKK3/6 for the p38, MKK4/7 (JNKK1/2) for the JNKs, and MEK5 for ERK5. Each MAPKK, however, can be activated by more than one MAPKKK, increasing the complexity and diversity of MAPK signalling. Presumably each MAPKKK confers responsiveness to distinct stimuli. For example, activation of ERK1/2 by growth factors depends on the MAPKKK c-Raf, but other MAPKKKs may activate ERK1/2 in response to pro-inflammatory stimuli.

[Diseases]
Short-rib thoracic dysplasia (H02157)

[Related pathways]
Phosphatidylinositol signaling system; Cell cycle; p53 signaling pathway; Apoptosis; Wnt signaling pathway
